Organism: Aerococcus christensenii. Proteins placed by automatic annotation (unreviewed entries).

Sub-pathway: XMP from xanthine
Step 1 of 1: xanthine phosphoribosyltransferase (EC 2.4.2.22). Genes: xpt (CYJ27_04045, A0A133XVF5)
  XMP + diphosphate = xanthine + 5-phospho-alpha-D-ribose 1-diphosphate [RHEA:10800]

Pathway: XMP biosynthesis via salvage pathway (purine metabolism) in Aerococcus christensenii.
